LPS O-antigen biosynthesis in Vibrio marinisediminis

Class: Bacterial outer membrane biogenesis. Proteins placed by automatic annotation (unreviewed entries).

Member: dTDP-4-dehydrorhamnose reductase (EC 1.1.1.133). Genes: rfbD (H2O73_10680, A0A7W2FR94)
  dTDP-beta-L-rhamnose + NADP(+) = dTDP-4-dehydro-beta-L-rhamnose + NADPH + H(+) [RHEA:21796]
